# Fat digestion and absorption - Marmota marmota marmota (Alpine marmot)
KEGG pathway mmma04975
Organism: Marmota marmota marmota (Alpine marmot) (Eukaryotes > Animals > Mammals > Rodents)
Genes are placed on KEGG's reference pathway by orthology. The organism may not use every step.
Class: Organismal Systems > Digestive system

Fat is an important energy source from food. More than 95% of dietary fat is long-chain triacylglycerols (TAG), the remaining being phospholipids (4.5%) and sterols. In the small intestine lumen, dietary TAG is hydrolyzed to fatty acids (FA) and monoacylglycerols (MAG) by pancreatic lipase. These products are then emulsified with the help of phospholipids (PL) and bile acids (BA) present in bile to form micelles. Free FAs and MAGs are taken up by the enterocyte where they are rapidly resynthesized in endoplasmic reticulum (ER) to form TAG. PLs from the diet as well as bile - mainly LPA - too are absorbed by the enterocyte and are acylated to form phosphatidic acid (PA), which is also converted into TAG. Absorbed cholesterol (CL) is acylated to cholesterol esters (CE). Within the ER, TAG joins CE and apolipoprotein B (ApoB) to form chylomicrons that enter circulation through the lymph.

Interactions and regulation (reference wiring, genes placed by orthology)
  Key: -> activation, -| inhibition, => induced expression, =| repressed expression, --- binding, -+- dissociation, ..> indirect effect, -/- lost interaction, ... state change.
  Fabp2 --- Fatty acid
  Fabp1 --- Fatty acid

Genes
  Acat1 (107145885): acetyl-CoA acetyltransferase, mitochondrial [K00626; EC 2.3.1.9]
  Acat2 (107153119): acetyl-CoA acetyltransferase, cytosolic [K00626; EC 2.3.1.9]
  Pla2g12a (107141386): group XIIA secretory phospholipase A2 [K01047; EC 3.1.1.4]
  Pla2g2d (107141569): group IID secretory phospholipase A2 isoform X5 [K01047; EC 3.1.1.4]
  Pla2g2a (107141570): phospholipase A2, membrane associated [K01047; EC 3.1.1.4]
  Pla2g2f (107141662): group IIF secretory phospholipase A2 [K01047; EC 3.1.1.4]
  Pla2g5 (107141663): phospholipase A2 group V [K01047; EC 3.1.1.4]
  Pla2g2c (107142174): LOW QUALITY PROTEIN: putative inactive group IIC secretory phospholipase A2 [K01047; EC 3.1.1.4]
  107142175: phospholipase A2, membrane associated-like [K01047; EC 3.1.1.4]
  Pla2g2e (107142176): group IIE secretory phospholipase A2 [K01047; EC 3.1.1.4]
  107146814: group 10 secretory phospholipase A2 [K01047; EC 3.1.1.4]
  Pla2g12b (107154792): group XIIB secretory phospholipase A2-like protein isoform X1 [K01047; EC 3.1.1.4]
  Pla2g3 (107158504): group 3 secretory phospholipase A2 isoform X1 [K01047; EC 3.1.1.4]
  Pla2g1b (107158682): phospholipase A2 [K01047; EC 3.1.1.4]
  Plpp3 (107141723): phospholipid phosphatase 3 isoform X1 [K01080; EC 3.1.3.4, 3.1.3.113, 3.1.3.114, 3.1.3.115]
  Plpp1 (107151884): phospholipid phosphatase 1 isoform X4 [K01080; EC 3.1.3.4, 3.1.3.113, 3.1.3.114, 3.1.3.115]
  Plpp2 (107157386): phospholipid phosphatase 2 [K01080; EC 3.1.3.4, 3.1.3.113, 3.1.3.114, 3.1.3.115]
  Abca1 (107147730): phospholipid-transporting ATPase ABCA1 isoform X2 [K05641]
  Abcg5 (107137322): ATP-binding cassette sub-family G member 5 [K05683]
  Abcg8 (107137321): ATP-binding cassette sub-family G member 8 isoform X1 [K05684]
  Cd36 (107144584): platelet glycoprotein 4 [K06259]
  Slc27a1 (107145049): long-chain fatty acid transport protein 1 [K08745; EC 6.2.1.-]
  Slc27a4 (107152043): long-chain fatty acid transport protein 4 [K08745; EC 6.2.1.-]
  Fabp1 (107159740): fatty acid-binding protein, liver [K08750]
  Fabp2 (107160629): fatty acid-binding protein 2, intestinal [K08751]
  Apoa1 (107145833): apolipoprotein A-I [K08757]
  Apoa4 (107145835): apolipoprotein A-IV [K08760]
  Dgat1 (107143024): diacylglycerol O-acyltransferase 1 [K11155; EC 2.3.1.20, 2.3.1.75, 2.3.1.76]
  Dgat2 (107135503): diacylglycerol O-acyltransferase 2 isoform X1 [K11160; EC 2.3.1.20, 2.3.1.75]
  Cel (107152156): bile salt-activated lipase isoform X1 [K12298; EC 3.1.1.3, 3.1.1.13]
  Agpat1 (107143758): 1-acyl-sn-glycerol-3-phosphate acyltransferase alpha [K13509; EC 2.3.1.51]
  Agpat2 (107159200): 1-acyl-sn-glycerol-3-phosphate acyltransferase beta isoform X1 [K13509; EC 2.3.1.51]
  Scarb1 (107156374): scavenger receptor class B member 1 [K13885]
  107152947: pancreatic triacylglycerol lipase isoform X3 [K14073; EC 3.1.1.3]
  107152949: inactive pancreatic lipase-related protein 1 [K14074; EC 3.1.1.3]
  107152890: pancreatic lipase-related protein 2 [K14075; EC 3.1.1.3]
  107153449: gastric triacylglycerol lipase-like [K14452; EC 3.1.1.3]
  Got2 (107144811): aspartate aminotransferase, mitochondrial isoform X1 [K14455; EC 2.6.1.1]
  107159797: aspartate aminotransferase, mitochondrial-like [K14455; EC 2.6.1.1]
  Mogat2 (107135504): 2-acylglycerol O-acyltransferase 2 isoform X2 [K14457; EC 2.3.1.22]
  Mogat3 (107147072): 2-acylglycerol O-acyltransferase 3 [K14457; EC 2.3.1.22]
  Clps (107144067): colipase [K14460]
  Npc1l1 (107146221): NPC1-like intracellular cholesterol transporter 1 [K14461]
  Apob (107137468): apolipoprotein B [K14462]
  Mttp (107141150): microsomal triglyceride transfer protein large subunit [K14463]
